Organism: Barnesiella intestinihominis YIT 11860
Category: Metabolite Pathway / Metabolic
Propagated by homology from SMP0001898

Summary:
Cobinamide is incorporated from the extracellular space through a transport system into the cytosol. Once inside the cytosol, cobinamide interacts with ATP through a cobinamide adenosyl transferase resulting in the release of a triphosphate and an adenosylcobinamide. The latter compound is then phosphorylated through an ATP-dependent cobinamide kinase resulting in the release of ADP, a hydrogen ion and adenosyl-cobinamide phosphate. This last compound then interacts with GTP and a hydrogen ion through a cobinamide-P guanylyltransferase resulting in the release of a pyrophosphate and an adenosylcobinamide-GDP. A dimethylbenzimidazole interacts with a nicotinate D-ribonucleotide through a nicotinate-nucleotide dimethylbenzumidazole phosphoribosyltransferase resulting in the release of a nicotinate, a hydrogen ion and an alpha-ribazole 5' phosphate. The adenosylcobinamide-GDP and the alpha-ribazole 5' phosphate interact together through a cobalamin 5' phosphate synthase resulting in the release of a hydrogen ion, a GMP and Adenosylcobalamin 5'-phosphate. The latter compound then interacts with a water molecule through an adenosylcbalamin 5' phosphate phosphatase resulting in the release of a phosphate and a coenzyme B12. Likewise a cobalamin molecule can interact with ATP through a cobalamin adenosyltransferase resulting in the release of a triphosphate and a coenzyme B12

Proteins:
Iron ABC transporter permease; ABC transporter; Protein tonB; Transporter; Glutaminase; Ribose-phosphate pyrophosphokinase; 2,3-bisphosphoglycerate-dependent phosphoglycerate mutase; 1,4-Alpha-Glucan branching enzyme

Genes in the diagram:
HMPREF9448_00205, HMPREF9448_02422, HMPREF9448_02040, HMPREF9448_02153, HMPREF9448_02156, HMPREF9448_02334, HMPREF9448_02291, prs, HMPREF9448_02556, gpmA, HMPREF9448_02360, HMPREF9448_00204

Compounds and other labels in the diagram:
ABC Transporter; Adenosine diphosphate; Adenosine triphosphate; adenosylcobalamin 5'-phosphate; Adenosyl cobinamide; Adenosylcobinamide-GDP; Adenosyl cobinamide phosphate; Cobalamin; Cobinamide; coenzyme B12; Cyanocobalamin; Dimethylbenzimidazole; Guanosine triphosphate; Hydrogen Ion; N1-(5-Phospho-a-D-ribosyl)-5,6-dimethylbenzimidazole; nicotinate β-D-ribonucleotide; Nicotinic acid; Phosphate; Protein; Pyrophosphate; Triphosphate; Water

Pathway: Adenosylcobalamin Salvage from Cobinamide (SMP0454785, PW472607)